UDP-N-acetyl-alpha-D-glucosamine biosynthesis in Rhamnella rubrinervis

Class: Nucleotide-sugar biosynthesis. Proteins placed by automatic annotation (unreviewed entries).

Sub-pathway: N-acetyl-alpha-D-glucosamine 1-phosphate from alpha-D-glucosamine 6-phosphate (route I)
Step 1 of 2: glucosamine-phosphate N-acetyltransferase (EC 2.3.1.4). Genes: FNV43_RR20848 (A0A8K0DV61)
  D-glucosamine 6-phosphate + acetyl-CoA = N-acetyl-D-glucosamine 6-phosphate + CoA + H(+) [RHEA:10292]
Step 2 of 2: phosphoacetylglucosamine mutase (EC 5.4.2.3). Genes: FNV43_RR26464 (A0A8K0DP50), FNV43_RR10226 (A0A8K0MKY0)
  N-acetyl-alpha-D-glucosamine 1-phosphate = N-acetyl-D-glucosamine 6-phosphate [RHEA:23804]
